A KEGG organism pathway
Organism: Prodigiosinella aquatilis (Prokaryotes > Bacteria > Enterobacteria > Prodigiosinella)
Genes are placed on KEGG's reference pathway by orthology. The organism may not use every step.

Reaction sequence 1:
1) UDP-N-acetyl-alpha-D-glucosamine => UDP-3-O-(3-hydroxytetradecanoyl)-N-acetylglucosamine. (3R)-3-Hydroxytetradecanoyl-[acyl-carrier protein] + UDP-N-acetyl-alpha-D-glucosamine <=> Acyl-carrier protein + UDP-3-O-(3-hydroxytetradecanoyl)-N-acetylglucosamine (R04567, EC 2.3.1.129). Catalysed by UDP-N-acetylglucosamine acyltransferase: lpxA (PCO85_06060).
2) UDP-3-O-(3-hydroxytetradecanoyl)-N-acetylglucosamine => UDP-3-O-(3-hydroxytetradecanoyl)-D-glucosamine. UDP-3-O-(3-hydroxytetradecanoyl)-N-acetylglucosamine + H2O <=> UDP-3-O-(3-hydroxytetradecanoyl)-D-glucosamine + Acetate (R04587, EC 3.5.1.108). Catalysed by UDP-3-O-[3-hydroxymyristoyl] N-acetylglucosamine deacetylase: lpxC (PCO85_19355).
3) UDP-3-O-(3-hydroxytetradecanoyl)-D-glucosamine => UDP-2,3-bis(3-hydroxytetradecanoyl)glucosamine. UDP-3-O-(3-hydroxytetradecanoyl)-D-glucosamine + (3R)-3-Hydroxytetradecanoyl-[acyl-carrier protein] <=> UDP-2,3-bis(3-hydroxytetradecanoyl)glucosamine + Acyl-carrier protein (R04550, EC 2.3.1.191). Catalysed by UDP-3-O-[3-hydroxymyristoyl] glucosamine N-acyltransferase: lpxD (PCO85_06050).
4) UDP-2,3-bis(3-hydroxytetradecanoyl)glucosamine => Lipid X. UDP-2,3-bis(3-hydroxytetradecanoyl)glucosamine + H2O <=> UMP + Lipid X (R04549, EC 3.6.1.54). Catalysed by UDP-2,3-diacylglucosamine hydrolase: lpxH (PCO85_15810).
5) UDP-2,3-bis(3-hydroxytetradecanoyl)glucosamine + Lipid X => Lipid A disaccharide. UDP-2,3-bis(3-hydroxytetradecanoyl)glucosamine + Lipid X <=> UDP + Lipid A disaccharide (R04606, EC 2.4.1.182). Catalysed by lipid-A-disaccharide synthase: lpxB (PCO85_06065).
6) Lipid A disaccharide => 2,3,2'3'-Tetrakis(3-hydroxytetradecanoyl)-D-glucosaminyl-1,6-beta-D-glucosamine 1,4'-bisphosphate. ATP + Lipid A disaccharide <=> ADP + 2,3,2'3'-Tetrakis(3-hydroxytetradecanoyl)-D-glucosaminyl-1,6-beta-D-glucosamine 1,4'-bisphosphate (R04657, EC 2.7.1.130). Catalysed by tetraacyldisaccharide 4'-kinase: lpxK (PCO85_09430).
7) 2,3,2'3'-Tetrakis(3-hydroxytetradecanoyl)-D-glucosaminyl-1,6-beta-D-glucosamine 1,4'-bisphosphate => 3-Deoxy-D-manno-octulosonyl-lipid IV(A). 2,3,2'3'-Tetrakis(3-hydroxytetradecanoyl)-D-glucosaminyl-1,6-beta-D-glucosamine 1,4'-bisphosphate + CMP-3-deoxy-D-manno-octulosonate <=> 3-Deoxy-D-manno-octulosonyl-lipid IV(A) + CMP (R04658, EC 2.4.99.12). Catalysed by 3-deoxy-D-manno-octulosonic-acid transferase: waaA (PCO85_00465).
8) 3-Deoxy-D-manno-octulosonyl-lipid IV(A) => KDO2-lipid IVA. 3-Deoxy-D-manno-octulosonyl-lipid IV(A) + CMP-3-deoxy-D-manno-octulosonate <=> KDO2-lipid IVA + CMP (R05074, EC 2.4.99.13). Catalysed by 3-deoxy-D-manno-octulosonic-acid transferase: waaA.
9) KDO2-lipid IVA => Lauroyl-KDO2-lipid IV(A). Dodecanoyl-[acyl-carrier protein] + KDO2-lipid IVA <=> Lauroyl-KDO2-lipid IV(A) + Acyl-carrier protein (R05146, EC 2.3.1.241). Catalysed by Kdo2-lipid IVA lauroyltransferase/acyltransferase: PCO85_12770.
10) Lauroyl-KDO2-lipid IV(A) => KDO2-lipid A. Tetradecanoyl-[acp] + Lauroyl-KDO2-lipid IV(A) <=> KDO2-lipid A + Acyl-carrier protein (R05075, EC 2.3.1.243). Catalysed by lauroyl-Kdo2-lipid IVA myristoyltransferase: lpxM (PCO85_09785).

Further reactions:
- 1-Dephospho-KDO2-lipid A => 1-PEtN-KDO2-lipid A. Phosphatidylethanolamine + 1-Dephospho-KDO2-lipid A <=> Diacylglycerol + 1-PEtN-KDO2-lipid A (R12202, EC 2.7.8.43). Catalysed by lipid A ethanolaminephosphotransferase: eptA (PCO85_20890).
- Undecaprenyl phosphate alpha-L-Ara4N + 2,3,2'3'-Tetrakis(3-hydroxytetradecanoyl)-D-glucosaminyl-1,6-beta-D-glucosamine 1,4'-bisphosphate => Lipid IIA. Undecaprenyl phosphate alpha-L-Ara4N + 2,3,2'3'-Tetrakis(3-hydroxytetradecanoyl)-D-glucosaminyl-1,6-beta-D-glucosamine 1,4'-bisphosphate <=> Lipid IIA + di-trans,poly-cis-Undecaprenyl phosphate (R09773, EC 2.4.2.43). Catalysed by 4-amino-4-deoxy-L-arabinose transferase: arnT (PCO85_22635).
- Undecaprenyl phosphate alpha-L-Ara4N + Lipid IVB => Lipid IIB. Undecaprenyl phosphate alpha-L-Ara4N + Lipid IVB <=> Lipid IIB + di-trans,poly-cis-Undecaprenyl phosphate (R12207, EC 2.4.2.43). Catalysed by 4-amino-4-deoxy-L-arabinose transferase: arnT.
- KDO2-lipid IVA => (9Z)-Hexadec-9-enoyl-KDO2-lipid IV(A). Hexadecenoyl-[acyl-carrier protein] + KDO2-lipid IVA <=> (9Z)-Hexadec-9-enoyl-KDO2-lipid IV(A) + Acyl-carrier protein (R10906, EC 2.3.1.242). Catalysed by KDO2-lipid IV(A) palmitoleoyltransferase: lpxP (PCO85_03960).
- (9Z)-Hexadec-9-enoyl-KDO2-lipid IV(A) => Palmitoleoyl-myristoyl-KDO2-lipid A. Tetradecanoyl-[acp] + (9Z)-Hexadec-9-enoyl-KDO2-lipid IV(A) <=> Palmitoleoyl-myristoyl-KDO2-lipid A + Acyl-carrier protein (R12197, EC 2.3.1.243). Catalysed by lauroyl-Kdo2-lipid IVA myristoyltransferase: lpxM.
- Undecaprenyl phosphate alpha-L-Ara4N + KDO2-lipid A => alpha-Kdo-(2->4)-alpha-Kdo-(2->6)-[4-P-L-Ara4N]-lipid A. KDO2-lipid A + Undecaprenyl phosphate alpha-L-Ara4N <=> alpha-Kdo-(2->4)-alpha-Kdo-(2->6)-[4-P-L-Ara4N]-lipid A + di-trans,poly-cis-Undecaprenyl phosphate (R09781, EC 2.4.2.43). Catalysed by 4-amino-4-deoxy-L-arabinose transferase: arnT.
- KDO2-lipid A => KDO2-lipid A 1-diphosphate. di-trans,poly-cis-Undecaprenyl diphosphate + KDO2-lipid A <=> di-trans,poly-cis-Undecaprenyl phosphate + KDO2-lipid A 1-diphosphate (R11186, EC 2.7.4.29). Catalysed by Kdo2-lipid A phosphotransferase: PCO85_08645.
- KDO2-lipid A => KDO2-lipid A 1-(2-aminoethyl diphosphate). Phosphatidylethanolamine + KDO2-lipid A <=> Diacylglycerol + KDO2-lipid A 1-(2-aminoethyl diphosphate) (R11555, EC 2.7.8.43). Catalysed by lipid A ethanolaminephosphotransferase: eptA.
- KDO2-lipid A 1-(2-aminoethyl diphosphate) => KDO2-lipid A 1,4'-bis(2-aminoethyl diphosphate). Phosphatidylethanolamine + KDO2-lipid A 1-(2-aminoethyl diphosphate) <=> Diacylglycerol + KDO2-lipid A 1,4'-bis(2-aminoethyl diphosphate) (R11557, EC 2.7.8.43). Catalysed by lipid A ethanolaminephosphotransferase: eptA.
- Octadecanoyl-[acyl-carrier protein] + H. pylori KDO2-lipid IVA <=> Stearoyl-KDO2-lipid IVA + Acyl-carrier protein (R12193, EC 2.3.1.-). Catalysed by Kdo2-lipid IVA lauroyltransferase/acyltransferase: PCO85_12770.
- 3-Deoxy-D-manno-octulosonyl-lipid IV(A) + CMP-3-deoxy-D-manno-octulosonate <=> Di[3-deoxy-D-manno-octulosonyl]-lipid IV(A) + CMP (R06285, EC 2.4.99.13). Catalysed by 3-deoxy-D-manno-octulosonic-acid transferase: waaA.

Other genes on the map:
- rfaC (PCO85_00435): lipopolysaccharide heptosyltransferase RfaC [K02841; EC 2.4.99.23]
- rfaF (PCO85_00430): ADP-heptose--LPS heptosyltransferase RfaF [K02843; EC 2.4.99.24]
- rfaQ (PCO85_00440): putative lipopolysaccharide heptosyltransferase III [K02849; EC 2.4.99.25]

This pathway is Lipopolysaccharide biosynthesis - Prodigiosinella aquatilis.
KEGG pathway prod00540
Class: Metabolism > Glycan biosynthesis and metabolism

Lipopolysaccharide (LPS) is the major component of the outer membrane of Gram-negative bacteria consisting of three domains: a hydrophobic anchor called lipid A, a non-repeating core oligosaccharide (OS) and a repetitive glycan polymer called O-antigen or O-polysaccharide (O-PS). The enzymes for the biosynthesis of lipid A are well conserved among Gram-negative bacterial species. The core OS connecting lipid A with O-antigen is divided into inner and outer parts. Five core types, K-12 and R1-R4, are identified in Escherichia coli, with the common inner part composed of Kdo (ketodeoxyoctulosonic acid) and Hep (heptose) residues and the outer part made of various sugar residues. O-antigen is the most variable part used for serotyping of pathogenic Escherichia coli, where about 170 types are known. All three domains are involved in toxicity, pathogenicity, antimicrobial resistance and other activities.

Modules complete in this genome:
- KDO2-lipid A biosynthesis, Raetz pathway, LpxL-LpxM type (M00060)
